Organism: Lautropia mirabilis ATCC 51599. Proteins placed by automatic annotation (unreviewed entries).

Member: 4-hydroxybenzoate polyprenyltransferase (EC 2.5.1.39). Genes: ubiA (HMPREF0551_0295, E7RTM6)
  all-trans-octaprenyl diphosphate + 4-hydroxybenzoate = 4-hydroxy-3-(all-trans-octaprenyl)benzoate + diphosphate [RHEA:27782]
Member: 2-methoxy-6-polyprenyl-1,4-benzoquinol methylase (EC 2.1.1.201); demethylmenaquinone methyltransferase (EC 2.1.1.163). Genes: ubiE (HMPREF0551_2575, E7S123)
  a 2-methoxy-6-(all-trans-polyprenyl)benzene-1,4-diol + S-adenosyl-L-methionine = a 5-methoxy-2-methyl-3-(all-trans-polyprenyl)benzene-1,4-diol + S-adenosyl-L-homocysteine + H(+) [RHEA:28286]
  a 2-demethylmenaquinol + S-adenosyl-L-methionine = a menaquinol + S-adenosyl-L-homocysteine + H(+) [RHEA:42640]
Member: 3-demethylubiquinol 3-O-methyltransferase (EC 2.1.1.64); 2-polyprenyl-6-hydroxyphenol methylase (EC 2.1.1.222). Genes: ubiG (HMPREF0551_1405, E7RXJ2)
  a 3-demethylubiquinol + S-adenosyl-L-methionine = a ubiquinol + S-adenosyl-L-homocysteine + H(+) [RHEA:44380]
  a 3-(all-trans-polyprenyl)benzene-1,2-diol + S-adenosyl-L-methionine = a 2-methoxy-6-(all-trans-polyprenyl)phenol + S-adenosyl-L-homocysteine + H(+) [RHEA:31411]
Other members. Genes: ubiT (HMPREF0551_0378, E7RTV9), ubiV (HMPREF0551_0379, E7RTW0), ubiU (HMPREF0551_0380, E7RTW1), ubiK (HMPREF0551_2202, E7RZT8), ubiB (HMPREF0551_2320, E7S056), HMPREF0551_2459 (E7S0J5), HMPREF0551_2645 (E7S0T4)

Pathway: ubiquinone biosynthesis (cofactor biosynthesis) in Lautropia mirabilis ATCC 51599.
